A KEGG organism pathway
Organism: Streptomyces rimosus (Prokaryotes > Bacteria > Actinomycetota > Streptomyces)
Genes are placed on KEGG's reference pathway by orthology. The organism may not use every step.

[Reaction sequence 1 (genes listed for only part of it)]
1) Acetyl-CoA <=> Malonyl-CoA. ATP + Acetyl-CoA + HCO3- <=> ADP + Orthophosphate + Malonyl-CoA (R00742, EC 6.4.1.2). Catalysed by acetyl-CoA/propionyl-CoA/long-chain acyl-CoA carboxylase, biotin carboxylase, biotin carboxyl carrier protein: CP984_14645.
2) Malonyl-CoA => Malonyl-[acyl-carrier protein]. Malonyl-CoA + Acyl-carrier protein <=> CoA + Malonyl-[acyl-carrier protein] (R01626, EC 2.3.1.39). Catalysed by [acyl-carrier-protein] S-malonyltransferase: CP984_17960, CP984_28110.
3) From the substrate of step 1: Acetyl-CoA => Acetyl-[acyl-carrier protein]. Reaction R01624. No gene is listed for this step.
4) Acetyl-[acyl-carrier protein] + Malonyl-[acyl-carrier protein] => Acetoacetyl-[acp]. Acetyl-[acyl-carrier protein] + Malonyl-[acyl-carrier protein] <=> Acetoacetyl-[acp] + CO2 + Acyl-carrier protein (R04355, EC 2.3.1.179). Catalysed by 3-oxoacyl-[acyl-carrier-protein] synthase II: CP984_04785, CP984_17905, fabF (CP984_17935), CP984_28095, CP984_33625.
  Alternative to steps 3-4: Acetyl-CoA + Malonyl-[acyl-carrier protein] => Acetoacetyl-[acp]. Acetyl-CoA + Malonyl-[acyl-carrier protein] <=> Acetoacetyl-[acp] + CoA + CO2 (R10707, EC 2.3.1.180). Catalysed by 3-oxoacyl-[acyl-carrier-protein] synthase III: CP984_09660, CP984_12640, CP984_13115, CP984_20425, CP984_27740, CP984_28105, CP984_36770, CP984_36775, CP984_38125.

[Further reactions]
  Acetoacetyl-[acp] <=> (3R)-3-Hydroxybutanoyl-[acyl-carrier protein]. (3R)-3-Hydroxybutanoyl-[acyl-carrier protein] + NADP+ <=> Acetoacetyl-[acp] + NADPH + H+ (R04533, EC 1.1.1.100). Catalysed by 3-oxoacyl-[acyl-carrier protein] reductase: CP984_06145, CP984_06655, CP984_13205, CP984_28720, CP984_31795, fabG (CP984_31895), CP984_33155, CP984_35930, CP984_35965.
  Butyryl-[acp] + Malonyl-[acyl-carrier protein] => 3-Oxohexanoyl-[acp]. Butyryl-[acp] + Malonyl-[acyl-carrier protein] <=> 3-Oxohexanoyl-[acp] + CO2 + Acyl-carrier protein (R04952, EC 2.3.1.179). Catalysed by 3-oxoacyl-[acyl-carrier-protein] synthase II: CP984_04785, CP984_17905, fabF, CP984_28095, CP984_33625.
  3-Oxohexanoyl-[acp] <=> (3R)-3-Hydroxyhexanoyl-[acyl-carrier protein]. (3R)-3-Hydroxyhexanoyl-[acyl-carrier protein] + NADP+ <=> 3-Oxohexanoyl-[acp] + NADPH + H+ (R04953, EC 1.1.1.100). Catalysed by 3-oxoacyl-[acyl-carrier protein] reductase: CP984_06145, CP984_06655, CP984_13205, CP984_28720, CP984_31795, fabG, CP984_33155, CP984_35930, CP984_35965.
  Hexanoyl-[acp] + Malonyl-[acyl-carrier protein] => 3-Oxooctanoyl-[acp]. Hexanoyl-[acp] + Malonyl-[acyl-carrier protein] <=> 3-Oxooctanoyl-[acp] + CO2 + Acyl-carrier protein (R04957, EC 2.3.1.179). Catalysed by 3-oxoacyl-[acyl-carrier-protein] synthase II: CP984_04785, CP984_17905, fabF, CP984_28095, CP984_33625.
  3-Oxooctanoyl-[acp] <=> (3R)-3-Hydroxyoctanoyl-[acyl-carrier protein]. (3R)-3-Hydroxyoctanoyl-[acyl-carrier protein] + NADP+ <=> 3-Oxooctanoyl-[acp] + NADPH + H+ (R04536, EC 1.1.1.100). Catalysed by 3-oxoacyl-[acyl-carrier protein] reductase: CP984_06145, CP984_06655, CP984_13205, CP984_28720, CP984_31795, fabG, CP984_33155, CP984_35930, CP984_35965.
  Octanoyl-[acp] + Malonyl-[acyl-carrier protein] => 3-Oxodecanoyl-[acp]. Octanoyl-[acp] + Malonyl-[acyl-carrier protein] <=> 3-Oxodecanoyl-[acp] + CO2 + Acyl-carrier protein (R04960, EC 2.3.1.179). Catalysed by 3-oxoacyl-[acyl-carrier-protein] synthase II: CP984_04785, CP984_17905, fabF, CP984_28095, CP984_33625.
  3-Oxodecanoyl-[acp] <=> (3R)-3-Hydroxydecanoyl-[acyl-carrier protein]. (3R)-3-Hydroxydecanoyl-[acyl-carrier protein] + NADP+ <=> 3-Oxodecanoyl-[acp] + NADPH (R04534, EC 1.1.1.100). Catalysed by 3-oxoacyl-[acyl-carrier protein] reductase: CP984_06145, CP984_06655, CP984_13205, CP984_28720, CP984_31795, fabG, CP984_33155, CP984_35930, CP984_35965.
  Decanoyl-[acp] + Malonyl-[acyl-carrier protein] => 3-Oxododecanoyl-[acp]. Decanoyl-[acp] + Malonyl-[acyl-carrier protein] <=> 3-Oxododecanoyl-[acp] + CO2 + Acyl-carrier protein (R04963, EC 2.3.1.179). Catalysed by 3-oxoacyl-[acyl-carrier-protein] synthase II: CP984_04785, CP984_17905, fabF, CP984_28095, CP984_33625.
  3-Oxododecanoyl-[acp] <=> (3R)-3-Hydroxydodecanoyl-[acyl-carrier protein]. (3R)-3-Hydroxydodecanoyl-[acyl-carrier protein] + NADP+ <=> 3-Oxododecanoyl-[acp] + NADPH + H+ (R04964, EC 1.1.1.100). Catalysed by 3-oxoacyl-[acyl-carrier protein] reductase: CP984_06145, CP984_06655, CP984_13205, CP984_28720, CP984_31795, fabG, CP984_33155, CP984_35930, CP984_35965.
  Dodecanoyl-[acyl-carrier protein] + Malonyl-[acyl-carrier protein] => 3-Oxotetradecanoyl-[acp]. Dodecanoyl-[acyl-carrier protein] + Malonyl-[acyl-carrier protein] <=> 3-Oxotetradecanoyl-[acp] + CO2 + Acyl-carrier protein (R04726, EC 2.3.1.179). Catalysed by 3-oxoacyl-[acyl-carrier-protein] synthase II: CP984_04785, CP984_17905, fabF, CP984_28095, CP984_33625.
  3-Oxotetradecanoyl-[acp] <=> (3R)-3-Hydroxytetradecanoyl-[acyl-carrier protein]. (3R)-3-Hydroxytetradecanoyl-[acyl-carrier protein] + NADP+ <=> 3-Oxotetradecanoyl-[acp] + NADPH + H+ (R04566, EC 1.1.1.100). Catalysed by 3-oxoacyl-[acyl-carrier protein] reductase: CP984_06145, CP984_06655, CP984_13205, CP984_28720, CP984_31795, fabG, CP984_33155, CP984_35930, CP984_35965.
  Tetradecanoyl-[acp] + Malonyl-[acyl-carrier protein] => 3-Oxohexadecanoyl-[acp]. Tetradecanoyl-[acp] + Malonyl-[acyl-carrier protein] <=> 3-Oxohexadecanoyl-[acp] + CO2 + Acyl-carrier protein (R04968, EC 2.3.1.179). Catalysed by 3-oxoacyl-[acyl-carrier-protein] synthase II: CP984_04785, CP984_17905, fabF, CP984_28095, CP984_33625.
  3-Oxohexadecanoyl-[acp] <=> (3R)-3-Hydroxypalmitoyl-[acyl-carrier protein]. (3R)-3-Hydroxypalmitoyl-[acyl-carrier protein] + NADP+ <=> 3-Oxohexadecanoyl-[acp] + NADPH + H+ (R04543, EC 1.1.1.100). Catalysed by 3-oxoacyl-[acyl-carrier protein] reductase: CP984_06145, CP984_06655, CP984_13205, CP984_28720, CP984_31795, fabG, CP984_33155, CP984_35930, CP984_35965.
  Hexadecanoic acid => Palmitoyl-CoA. ATP + Hexadecanoic acid + CoA <=> AMP + Palmitoyl-CoA + Diphosphate (R01280, EC 6.2.1.3). Catalysed by long-chain-fatty-acid---CoA ligase: CP984_02405, CP984_05245, CP984_06730, CP984_21740, CP984_27275, CP984_30215, CP984_32795, CP984_35250.
  Acyl-[acyl-carrier protein] + Malonyl-[acyl-carrier protein] => 3-Oxoacyl-[acyl-carrier protein]. Acyl-[acyl-carrier protein] + Malonyl-[acyl-carrier protein] <=> 3-Oxoacyl-[acyl-carrier protein] + CO2 + Acyl-carrier protein (R02768, EC 2.3.1.179). Catalysed by 3-oxoacyl-[acyl-carrier-protein] synthase II: CP984_04785, CP984_17905, fabF, CP984_28095, CP984_33625.
  3-Oxoacyl-[acyl-carrier protein] <=> (3R)-3-Hydroxyacyl-[acyl-carrier protein]. (3R)-3-Hydroxyacyl-[acyl-carrier protein] + NADP+ <=> 3-Oxoacyl-[acyl-carrier protein] + NADPH + H+ (R02767, EC 1.1.1.100). Catalysed by 3-oxoacyl-[acyl-carrier protein] reductase: CP984_06145, CP984_06655, CP984_13205, CP984_28720, CP984_31795, fabG, CP984_33155, CP984_35930, CP984_35965.
  Hexadecanoyl-[acp] + Malonyl-[acyl-carrier protein] => 3-Oxostearoyl-[acp]. Hexadecanoyl-[acp] + Malonyl-[acyl-carrier protein] <=> 3-Oxostearoyl-[acp] + Acyl-carrier protein + CO2 (R07762, EC 2.3.1.179). Catalysed by 3-oxoacyl-[acyl-carrier-protein] synthase II: CP984_04785, CP984_17905, fabF, CP984_28095, CP984_33625.
  3-Oxostearoyl-[acp] <=> (3R)-3-Hydroxyoctadecanoyl-[acyl-carrier protein]. 3-Oxostearoyl-[acp] + NADPH + H+ <=> (3R)-3-Hydroxyoctadecanoyl-[acyl-carrier protein] + NADP+ (R07763, EC 1.1.1.100). Catalysed by 3-oxoacyl-[acyl-carrier protein] reductase: CP984_06145, CP984_06655, CP984_13205, CP984_28720, CP984_31795, fabG, CP984_33155, CP984_35930, CP984_35965.
  Octadecanoyl-[acyl-carrier protein] => Oleoyl-[acyl-carrier protein]. Octadecanoyl-[acyl-carrier protein] + 2 Reduced ferredoxin + Oxygen + 2 H+ <=> Oleoyl-[acyl-carrier protein] + 2 Oxidized ferredoxin + 2 H2O (R03370, EC 1.14.19.2). Catalysed by acyl-[acyl-carrier protein] desaturase: CP984_26790.
  Hexadecanoyl-[acp] => Hexadecenoyl-[acyl-carrier protein]. Hexadecanoyl-[acp] + 2 Reduced ferredoxin + Oxygen + 2 H+ <=> Hexadecenoyl-[acyl-carrier protein] + 2 Oxidized ferredoxin + 2 H2O (R08161, EC 1.14.19.2). Catalysed by acyl-[acyl-carrier protein] desaturase: CP984_26790.
  Long-chain fatty acid => Long-chain acyl-CoA. ATP + Long-chain fatty acid + CoA <=> AMP + Diphosphate + Long-chain acyl-CoA (R00390, EC 6.2.1.3). Catalysed by long-chain-fatty-acid---CoA ligase: CP984_02405, CP984_05245, CP984_06730, CP984_21740, CP984_27275, CP984_30215, CP984_32795, CP984_35250.

[Compounds on the reference map, across all species]
Acetyl-CoA; Malonyl-CoA; Palmitoyl-CoA; Acyl-[acyl-carrier protein]; Acyl-carrier protein; Hexadecanoic acid; Malonate; Long-chain fatty acid; 3-Oxoacyl-[acyl-carrier protein]; trans-2,3-Dehydroacyl-[acyl-carrier protein]; (9Z)-Octadecenoic acid; Oleoyl-[acyl-carrier protein]; Malonyl-[acyl-carrier protein]; (3R)-3-Hydroxyacyl-[acyl-carrier protein]; Octadecanoic acid; Decanoic acid; Dodecanoic acid; Long-chain acyl-CoA; Acetyl-[acyl-carrier protein]; Octadecanoyl-[acyl-carrier protein]; cis-Dec-3-enoyl-[acp]; But-2-enoyl-[acyl-carrier protein]; (3R)-3-Hydroxybutanoyl-[acyl-carrier protein]; (3R)-3-Hydroxydecanoyl-[acyl-carrier protein]; (3R)-3-Hydroxyoctanoyl-[acyl-carrier protein]; (3R)-3-Hydroxypalmitoyl-[acyl-carrier protein]; (3R)-3-Hydroxytetradecanoyl-[acyl-carrier protein]; Dodecanoyl-[acyl-carrier protein]; Acetoacetyl-[acp]; Butyryl-[acp]; 3-Oxohexanoyl-[acp]; (3R)-3-Hydroxyhexanoyl-[acyl-carrier protein]; trans-Hex-2-enoyl-[acp]; Hexanoyl-[acp]; 3-Oxooctanoyl-[acp]; trans-Oct-2-enoyl-[acp]; Octanoyl-[acp]; 3-Oxodecanoyl-[acp]; trans-Dec-2-enoyl-[acp]; Decanoyl-[acp]; 3-Oxododecanoyl-[acp]; (3R)-3-Hydroxydodecanoyl-[acyl-carrier protein]; trans-Dodec-2-enoyl-[acp]; 3-Oxotetradecanoyl-[acp]; trans-Tetradec-2-enoyl-[acp]; Tetradecanoyl-[acp]; 3-Oxohexadecanoyl-[acp]; trans-Hexadec-2-enoyl-[acp]; Hexadecanoyl-[acp]; Octanoic acid; Tetradecanoic acid; (9Z)-Hexadecenoic acid; 3-Oxostearoyl-[acp]; (3R)-3-Hydroxyoctadecanoyl-[acyl-carrier protein]; (2E)-Octadecenoyl-[acp]; Hexadecenoyl-[acyl-carrier protein]; Long-chain acyl-[acyl-carrier protein]; n-7 Unsaturated acyl-[acyl-carrier protein]

Name of this pathway: Fatty acid biosynthesis - Streptomyces rimosus
KEGG pathway srim00061
Class: Metabolism > Lipid metabolism

[Modules complete in this genome]
  beta-Oxidation, acyl-CoA synthesis (M00086)

[Related pathways]
  Citrate cycle (TCA cycle); Fatty acid degradation; Mycolic acid biosynthesis; beta-Alanine metabolism; Glycerolipid metabolism; Glycerophospholipid metabolism; Pyruvate metabolism; Lipoic acid metabolism
